A KEGG organism pathway
Organism: Lichenostomus cassidix (helmeted honeyeater)
Derived from the reference map by orthology, which does not show that the pathway is active here.
Only part of this genome's gene assignments is listed here.

## Reactions
  1-Phosphatidyl-D-myo-inositol => (GlcNAc)1 (Ino-P)1. UDP-N-acetyl-D-glucosamine + 1-Phosphatidyl-D-myo-inositol <=> UDP + G00143 (R05916, EC 2.4.1.198). Catalysed by phosphatidylinositol N-acetylglucosaminyltransferase subunit Q: PIGQ (146430970).
  (GlcNAc)1 (Ino-P)1 => (GlcN)1 (Ino-P)1. G00143 + H2O <=> G00144 + Acetate (R05917, EC 3.5.1.89). Catalysed by N-acetylglucosaminylphosphatidylinositol deacetylase: PIGL (146429184).
  (GlcN)1 (Ino(acyl)-P)1 (Man)2 <=> (GlcN)1 (Ino(acyl)-P)1 (Man)2 (EtN)1 (P)1. G13128 + Phosphatidylethanolamine <=> G00148 + 1,2-Diacyl-sn-glycerol (R12351, EC 2.7.-.-). Catalysed by GPI ethanolamine phosphate transferase 1: PIGN (146441621).
  (GlcN)1 (Ino(acyl)-P)1 (Man)3 (EtN)1 (P)1 => (GlcN)1 (Ino(acyl)-P)1 (Man)3 (EtN)2 (P)2. Phosphatidylethanolamine + G00149 <=> 1,2-Diacyl-sn-glycerol + G13044 (R08107, EC 2.7.-.-). Catalysed by GPI ethanolamine phosphate transferase 2/3 subunit F: PIGF (146439320).
  (GlcN)1 (Ino(acyl)-P)1 (Man)3 (EtN)2 (P)2 => (GlcN)1 (Ino(acyl)-P)1 (Man)3 (EtN)3 (P)3. Phosphatidylethanolamine + G13044 <=> 1,2-Diacyl-sn-glycerol + G13152 (R12702, EC 2.7.-.-). Catalysed by GPI ethanolamine phosphate transferase 2/3 subunit F: PIGF.
  C22963 => C22964. C22963 + H2O <=> C22964 + Unsaturated fatty acid (R13394, EC 3.1.1.-). Catalysed by post-GPI attachment to proteins factor 3: PGAP3 (146426644).
  (GlcN)1 (Ino(acyl)-P)1 (Man)4 (EtN)1 (P)1 + Phosphatidylethanolamine => (GlcN)1 (Ino(acyl)-P)1 (Man)4 (EtN)2 (P)2. Phosphatidylethanolamine + G00140 <=> 1,2-Diacyl-sn-glycerol + G00141 (R05923, EC 2.7.-.-). Catalysed by GPI ethanolamine phosphate transferase 2/3 subunit F: PIGF.
  (GlcN)1 (Ino(acyl)-P)1 (Man)4 (EtN)2 (P)2 + Phosphatidylethanolamine => (GlcN)1 (Ino(acyl)-P)1 (Man)4 (EtN)3 (P)3. Phosphatidylethanolamine + G00141 <=> 1,2-Diacyl-sn-glycerol + G00151 (R05924, EC 2.7.-.-). Catalysed by GPI ethanolamine phosphate transferase 2/3 subunit F: PIGF.
  C22966 => C22967. C22966 + H2O <=> C22967 + Unsaturated fatty acid (R13395, EC 3.1.1.-). Catalysed by post-GPI attachment to proteins factor 3: PGAP3.
  (GlcN)1 (Man)3 (EtN)2 (P)2 (protein)1 (Ino-P)1 => (GalNAc)1 (GlcN)1 (Man)3 (EtN)2 (P)2 (protein)1 (Ino-P)1. UDP-N-acetyl-D-galactosamine + G13046 <=> UDP + G13350 (R13390). Catalysed by post-GPI attachment to proteins factor 4: LOC146424291 (146424291), LOC146424329 (146424329).

## Other genes on the map
  PIGK (146433849): GPI-anchor transamidase subunit K [K05290]

Name of this pathway: Glycosylphosphatidylinositol (GPI)-anchor biosynthesis - Lichenostomus cassidix (helmeted honeyeater)
KEGG pathway lcai00563
Class: Metabolism > Glycan biosynthesis and metabolism

## Modules complete in this genome
  GPI-anchor remodeling (M00983)
